Pantothenate and CoA biosynthesis - Yoonia rhodophyticola
KEGG pathway yrh00770
Organism: Yoonia rhodophyticola (Prokaryotes > Bacteria > Alphaproteobacteria > Yoonia)
Derived from the reference map by orthology, which does not show that the pathway is active here.
Only part of this genome's gene assignments is listed here.
Class: Metabolism > Metabolism of cofactors and vitamins

[Pantothenate biosynthesis, valine/L-aspartate => pantothenate (module M00119, partly present)]
1. L-Valine <=> 3-Methyl-2-oxobutanoic acid. L-Valine + 2-Oxoglutarate <=> 3-Methyl-2-oxobutanoic acid + L-Glutamate (R01214, EC 2.6.1.42). Catalysed by branched-chain amino acid aminotransferase: AABB31_20580.
2. 3-Methyl-2-oxobutanoic acid => 2-Dehydropantoate. 5,10-Methylenetetrahydrofolate + 3-Methyl-2-oxobutanoic acid + H2O <=> Tetrahydrofolate + 2-Dehydropantoate (R01226, EC 2.1.2.11). Catalysed by 3-methyl-2-oxobutanoate hydroxymethyltransferase: panB (AABB31_06055).
3. 2-Dehydropantoate <=> (R)-Pantoate. Reaction R02472.
4. New starting compound: L-Aspartate => beta-Alanine. Reaction R00489.
5. (R)-Pantoate + beta-Alanine => Pantothenate. ATP + (R)-Pantoate + beta-Alanine <=> AMP + Diphosphate + Pantothenate (R02473, EC 6.3.2.1). Catalysed by pantoate--beta-alanine ligase: panC (AABB31_06060).

[Further reactions]
- Pantetheine 4'-phosphate <=> Dephospho-CoA. ATP + Pantetheine 4'-phosphate <=> Diphosphate + Dephospho-CoA (R03035, EC 2.7.7.3). Catalysed by pantetheine-phosphate adenylyltransferase: coaD (AABB31_16560).
- Dephospho-CoA => CoA. ATP + Dephospho-CoA <=> ADP + CoA (R00130, EC 2.7.1.24). Catalysed by dephospho-CoA kinase: coaE (AABB31_04510).
- Pantetheine 4'-phosphate <=> Dephospho-CoA. Dephospho-CoA + H2O <=> Pantetheine 4'-phosphate + AMP (R03036, EC 3.6.1.9). Catalysed by nucleoside triphosphate diphosphatase: mazG (AABB31_14305).
- CoA + Apo-[acyl-carrier protein] => Acyl-carrier protein + Adenosine 3',5'-bisphosphate. CoA + Apo-[acyl-carrier protein] <=> Adenosine 3',5'-bisphosphate + Acyl-carrier protein (R01625, EC 2.7.8.7). Catalysed by holo-[acyl-carrier protein] synthase: acpS (AABB31_06905).
- Pyruvate => (S)-2-Acetolactate. (S)-2-Acetolactate + CO2 <=> 2 Pyruvate (R00226, EC 2.2.1.6). Catalysed by acetolactate synthase I/III small subunit: ilvN (AABB31_13755).
- (S)-2-Acetolactate => (R)-2,3-Dihydroxy-3-methylbutanoate. (R)-2,3-Dihydroxy-3-methylbutanoate + NADP+ <=> (S)-2-Acetolactate + NADPH + H+ (R04439, EC 1.1.1.86). Catalysed by ketol-acid reductoisomerase: ilvC (AABB31_11655).
- (R)-2,3-Dihydroxy-3-methylbutanoate => 3-Methyl-2-oxobutanoic acid. (R)-2,3-Dihydroxy-3-methylbutanoate <=> 3-Methyl-2-oxobutanoic acid + H2O (R04441, EC 4.2.1.9). Catalysed by dihydroxy-acid dehydratase: ilvD (AABB31_07090).
- 5,6-Dihydrouracil <=> Uracil. 5,6-Dihydrouracil + NAD+ <=> Uracil + NADH + H+ (R00977, EC 1.3.1.1). Catalysed by dihydropyrimidine dehydrogenase (NAD+) subunit PreA: preA (AABB31_03275).
- 5,6-Dihydrouracil => 3-Ureidopropionate. 5,6-Dihydrouracil + H2O <=> 3-Ureidopropionate (R02269, EC 3.5.2.2). Catalysed by dihydropyrimidinase: hydA (AABB31_03250).

[Modules complete in this genome]
- Valine/isoleucine biosynthesis, pyruvate => valine / 2-oxobutanoate => isoleucine (M00019)
- Pyrimidine degradation, uracil => beta-alanine, thymine => 3-aminoisobutanoate (M00046)
- Coenzyme A biosynthesis, pantothenate => CoA (M00120)
